Carbohydrate metabolism > starch metabolism > degradation > hydrolysis and phosphorolysis > amylase activities > beta amylase
Brassica rapa, MapMan bin assignment (PLAZA 5.0)

Identifier: 3.2.3.3.1.2
Parent bin: Carbohydrate metabolism > starch metabolism > degradation > hydrolysis and phosphorolysis > amylase activities

Genes assigned to this bin (11):
- BraA01t01946Z
- BraA05t20249Z
- BraA03t10226Z
- BraA03t14120Z
- BraA03t13491Z
- BraA02t06019Z
- BraA10t44154Z
- BraA08t33163Z
- BraA07t28594Z
- BraA09t35716Z
- BraA03t10689Z
